NFS1: predicted functional interactions
Reactome functional interaction network. Organism: Homo sapiens.

- NFS1 has a predicted functional interaction (classifier score) with NDUFAB1 (0.93).